# Vitamin B6 metabolism - Saimiri boliviensis boliviensis (Bolivian squirrel monkey)
KEGG pathway sbq00750
Organism: Saimiri boliviensis boliviensis (Bolivian squirrel monkey) (Eukaryotes > Animals > Mammals > Primates)
Genes are placed on KEGG's reference pathway by orthology. The organism may not use every step.
Class: Metabolism > Metabolism of cofactors and vitamins

Reactions
  2-Oxo-3-hydroxy-4-phosphobutanoate <=> O-Phospho-4-hydroxy-L-threonine. O-Phospho-4-hydroxy-L-threonine + 2-Oxoglutarate <=> 2-Oxo-3-hydroxy-4-phosphobutanoate + L-Glutamate (R05085, EC 2.6.1.52). Catalysed by phosphoserine aminotransferase: PSAT1 (101044552).
  Pyridoxine phosphate => Pyridoxal phosphate. Pyridoxine phosphate + Oxygen <=> Hydrogen peroxide + Pyridoxal phosphate (R00278, EC 1.4.3.5). Catalysed by pyridoxamine 5'-phosphate oxidase: PNPO (101033601).
  Pyridoxal => Pyridoxal phosphate. ATP + Pyridoxal <=> ADP + Pyridoxal phosphate (R00174, EC 2.7.1.35). Catalysed by pyridoxine kinase: PDXK (101039471).
  Pyridoxal phosphate => Pyridoxal. Pyridoxal phosphate + H2O <=> Pyridoxal + Orthophosphate (R00173, EC 3.1.3.74). Catalysed by pyridoxal phosphatase: PDXP (101054290); pyridoxal phosphate phosphatase PHOSPHO2: PHOSPHO2 (101028765).
  Pyridoxal => 4-Pyridoxate. Pyridoxal + Oxygen + H2O <=> 4-Pyridoxate + Hydrogen peroxide (R01709, EC 1.2.3.1). Catalysed by aldehyde oxidase: 101032494, 101033246, 101042764.
  Pyridoxine <=> Pyridoxal. Pyridoxine + Oxygen <=> Pyridoxal + Hydrogen peroxide (R01711, EC 1.4.3.5). Catalysed by pyridoxamine 5'-phosphate oxidase: PNPO.
  Pyridoxine => Pyridoxine phosphate. ATP + Pyridoxine <=> ADP + Pyridoxine phosphate (R01909, EC 2.7.1.35). Catalysed by pyridoxine kinase: PDXK.
  Pyridoxine phosphate => Pyridoxine. Pyridoxine + Orthophosphate <=> Pyridoxine phosphate + H2O (R01911, EC 3.1.3.74). Catalysed by pyridoxal phosphatase: PDXP; pyridoxal phosphate phosphatase PHOSPHO2: PHOSPHO2.
  Pyridoxamine phosphate => Pyridoxal phosphate. Pyridoxamine phosphate + H2O + Oxygen <=> Pyridoxal phosphate + Ammonia + Hydrogen peroxide (R00277, EC 1.4.3.5). Catalysed by pyridoxamine 5'-phosphate oxidase: PNPO.
  Pyridoxamine <=> Pyridoxal. Pyridoxamine + H2O + Oxygen <=> Pyridoxal + Ammonia + Hydrogen peroxide (R01710, EC 1.4.3.5). Catalysed by pyridoxamine 5'-phosphate oxidase: PNPO.
  Pyridoxamine => Pyridoxamine phosphate. ATP + Pyridoxamine <=> ADP + Pyridoxamine phosphate (R02493, EC 2.7.1.35). Catalysed by pyridoxine kinase: PDXK.
  Pyridoxamine phosphate => Pyridoxamine. Pyridoxamine + Orthophosphate <=> Pyridoxamine phosphate + H2O (R02494, EC 3.1.3.74). Catalysed by pyridoxal phosphatase: PDXP; pyridoxal phosphate phosphatase PHOSPHO2: PHOSPHO2.
